Inorganic Ion Transport and Metabolism in Erwinia gerundensis
Subsystem of EMBL GEMs Erwinia gerundensis, a genome-scale metabolic model of Erwinia gerundensis. It holds 60 reactions and 58 genes.
The model file names no subsystems; reactions are grouped by the subsystem or pathway that their identifiers have in BiGG, VMH, KEGG or MetaCyc, so a group may be only a fragment of its pathway.

1. Arsenate reductase (ASR), EC 1.20.4.1
   Arsenate + 2 Reduced glutathione => Arsenite + Oxidized glutathione + H2O  (cytosol)
   Genes: grxB [WP_067429558_1] and WP_067437109.1

2. Calcium (Ca+2) transport out via proton antiport (periplasm) (CA2t3pp)
   Calcium [cytosol] + H+ [periplasm] => H+ [cytosol] + Calcium [periplasm]
   Genes: chaA [WP_067430089_1]

3. Calcium / sodium antiporter (1:1) (CAt6pp)
   Calcium [cytosol] + Sodium [periplasm] <=> Sodium [cytosol] + Calcium [periplasm]
   Genes: J9874_RS14790 [WP_067427504_1]

4. Chloride transport out via proton antiport (2:1) (periplasm) (CLt3_2pp)
   H+ [cytosol] + 2 Chloride [periplasm] => 2 Chloride [cytosol] + H+ [periplasm]
   Genes: WP_067433798.1 or WP_067436844.1

5. Cuprous Oxidase (Cu+1) (CU1Opp), EC 1.16.3
   4 Cu+ + 4 H+ + O2 => 4 Cu2+ + 2 H2O  (periplasm)
   Genes: WP_067428034.1

6. Copper transport in via permease (no H+) (CU2tpp)
   Cu2+ [periplasm] => Cu2+ [cytosol]
   Genes: zupT [WP_067427623_1]

7. Cyanide sulfurtransferase (periplasmic) (CYANSTpp), EC 2.8.1.1
   Hydrogen cyanide + Thiosulfate => H+ + Sulfite + Thiocyanate  (periplasm)

8. Enterochelin Esterase (ENTERES), EC 3.1.1
   Enterochelin + 3 H2O => 3 2,3-dihydroxybenzoylserine + 3 H+  (cytosol)
   Genes: WP_067427547.1

9. FMNH2-dependent monooxygenase (FDMO), EC 1.14.14.5
   Reduced FMN + Isethionic acid + O2 => FMN + Glycolaldehyde + H+ + H2O + Sulfite  (cytosol)
   Genes: ssuD [WP_067429278_1]

10. FMNH2-dependent monooxygenase (methanesulfonate) (FDMO2), EC 1.14.14.5
   Reduced FMN + Methanesulfonate + O2 => Formaldehyde + FMN + H+ + H2O + Sulfite  (cytosol)
   Genes: ssuD [WP_067429278_1]

11. FMNH2-dependent monooxygenase (ethanesulfonate) (FDMO3)
   Ethanesulfonate + Reduced FMN + O2 => Acetaldehyde + FMN + H+ + H2O + Sulfite  (cytosol)
   Genes: ssuD [WP_067429278_1]

12. FMNH2-dependent monooxygenase (butanesulfonate) (FDMO4), EC 1.14.14.5
   Butanesulfonate + Reduced FMN + O2 => Butanal + FMN + H+ + H2O + Sulfite  (cytosol)
   Genes: ssuD [WP_067429278_1]

13. FMNH2-dependent monooxygenase (sulfoacetate) (FDMO6)
   Reduced FMN + O2 + Sulfoacetate => FMN + Glyoxylate + H+ + H2O + Sulfite  (cytosol)
   Genes: ssuD [WP_067429278_1]

14. Ferric 2,3-dihydroxybenzoylserine transport via ABC system (periplasm) (FE3DHBZSabcpp)
   ATP [cytosol] + H2O [cytosol] + Ferric 2,3-dihydroxybenzoylserine [periplasm] => ADP [cytosol] + Ferric 2,3-dihydroxybenzoylserine [cytosol] + H+ [cytosol] + Phosphate [cytosol]
   Genes: WP_067427539.1 and J9874_RS14680 [WP_067427541_1] and WP_067435089.1 and WP_071852474.1

15. Release of Fe(III) from ferric 2,3-dihydroxybenzoylserine (FE3DHBZR)
   Ferric 2,3-dihydroxybenzoylserine => 2,3-dihydroxybenzoylserine + Fe3+  (cytosol)

16. Fe-enterobactin transport via ABC system (periplasm) (FEENTERabcpp), EC 3.6.3.34
   ATP [cytosol] + H2O [cytosol] + Fe-enterobactin [periplasm] => ADP [cytosol] + Fe-enterobactin [cytosol] + H+ [cytosol] + Phosphate [cytosol]
   Genes: WP_067427539.1 and J9874_RS14680 [WP_067427541_1] and WP_067435089.1 and WP_071852474.1

17. Enterochelin Esterase (Fe containing) (ENTERES2)
   Fe-enterobactin + 3 H2O => 3 2,3-dihydroxybenzoylserine + Fe3+ + 3 H+  (cytosol)
   Genes: WP_067427547.1

18. Enterochelin transport (secretion periplasm) (FEENTERtex)
   Enterochelin [periplasm] + H+ [periplasm] => H+ [cytosol] + Enterochelin [extracellular space]
   Genes: WP_067427633.1 or WP_067434962.1

19. Mercury (Hg+2) transport out via proton antiport (periplasm) (HG2t3pp)
   Hg2+ [cytosol] + H+ [periplasm] => H+ [cytosol] + Hg2+ [periplasm]
   Genes: fieF [WP_067426696_1]

20. Magnesium (+2) transport in via diffusion (MG2tpp)
   Magnesium [periplasm] => Magnesium [cytosol]
   Genes: corA [WP_067434586_1]

21. Magnesium (Mg+2) ABC transporter (ubtake, periplasm) (MG2uabcpp), EC 3.6.3.2
   ATP [cytosol] + H2O [cytosol] + Magnesium [periplasm] => ADP [cytosol] + H+ [cytosol] + Magnesium [cytosol] + Phosphate [cytosol]
   Genes: WP_067428233.1 or WP_067432837.1

22. Molybdate transport via ABC system (periplasm) (MOBDabcpp), EC 3.6.3.29
   ATP [cytosol] + H2O [cytosol] + Molybdate [periplasm] => ADP [cytosol] + H+ [cytosol] + Molybdate [cytosol] + Phosphate [cytosol]
   Genes: (WP_067428847.1 and modB [WP_067428851_1] and WP_067428853.1) or (WP_067432724.1 and cysW [WP_067432727_1] and cysT [WP_067432730_1]) or (J9874_RS16655 [WP_067426701_1] and WP_067432724.1 and cysW [WP_067432727_1] and cysT [WP_067432730_1]) or (WP_067432724.1 and cysW [WP_067432727_1] and cysT [WP_067432730_1] and J9874_RS04155 [WP_067432733_1])

23. Sodium proton antiporter (H:NA is 2) (periplasm) (NAt3_2pp)
   Sodium [cytosol] + 2 H+ [periplasm] => 2 H+ [cytosol] + Sodium [periplasm]
   Genes: WP_067426977.1 or WP_067436472.1

24. Sodium transport out via proton antiport (cytoplasm to periplasm) (NAt3pp)
   Sodium [cytosol] + H+ [periplasm] => H+ [cytosol] + Sodium [periplasm]
   Genes: chaA [WP_067430089_1] or WP_067432300.1 or J9874_RS01150 [WP_067434327_1] or WP_067435302.1

25. Ammonia reversible transport (periplasm) (NH4tpp)
   Ammonium [periplasm] <=> Ammonium [cytosol]
   Genes: amtB [WP_067435167_1] (can also be spontaneous)

26. NO transport (diffusion) (NOtpp)
   Nitric oxide [periplasm] <=> Nitric oxide [cytosol]
   Genes: none (spontaneous)

27. O2 transport via diffusion (periplasm) (O2tpp)
   O2 [periplasm] <=> O2 [cytosol]
   Genes: none (spontaneous)

28. Phosphate reversible transport via symport (periplasm) (PIt2rpp)
   H+ [periplasm] + Phosphate [periplasm] <=> H+ [cytosol] + Phosphate [cytosol]
   Genes: pitA [WP_067426974_1]

29. Phosphate transport via ABC system (uptake, periplasm) (PIuabcpp), EC 3.6.3.27
   ATP [cytosol] + H2O [cytosol] + Phosphate [periplasm] => ADP [cytosol] + H+ [cytosol] + 2 Phosphate [cytosol]
   Genes: (WP_067428319.1 and pstB [WP_067432815_1] and WP_067432819.1 and WP_067432822.1) or (WP_067434953.1 and pstA [WP_067434956_1] and WP_067434959.1 and WP_067434962.1)

30. Salmochelin s2 Fe III import (SALCHS2FEtonex)
   H+ [periplasm] + Salmochelin-S2-Fe-III [extracellular space] => H+ [cytosol] + Salmochelin-S2-Fe-III [periplasm]
   Genes: WP_067431931.1

31. Salmochelin s2 Fe III transport via ABC system periplasm (SALCHS2FEabcpp)
   ATP [cytosol] + H2O [cytosol] + Salmochelin-S2-Fe-III [periplasm] => ADP [cytosol] + H+ [cytosol] + Phosphate [cytosol] + Salmochelin-S2-Fe-III [cytosol]
   Genes: WP_067427539.1 and J9874_RS14680 [WP_067427541_1] and WP_067435089.1 and WP_071852474.1

32. Salmochelin s2 Fe III reduction and offloading (SALCHS2FER3)
   Reduced riboflavin + 2 Salmochelin-S2-Fe-III => 2 Fe2+ + 2 H+ + Riboflavin + 2 Salmochelin-S2  (cytosol)

33. Iron (Fe+2) transport out via proton antiport (periplasm) (FE2t3pp)
   Fe2+ [cytosol] + H+ [periplasm] => H+ [cytosol] + Fe2+ [periplasm]
   Genes: fieF [WP_067426696_1]

34. Iron (II) transport in via proton symport (periplasm) (FE2t2pp)
   Fe2+ [periplasm] + H+ [periplasm] => Fe2+ [cytosol] + H+ [cytosol]
   Genes: WP_071852519.1

35. Iron (+2) transport in via permease (no H+) (FE2tpp)
   Fe2+ [periplasm] => Fe2+ [cytosol]
   Genes: zupT [WP_067427623_1]

36. Ferroxidase (FEROpp), EC 1.16.3.1
   4 Fe2+ + 4 H+ + O2 => 4 Fe3+ + 2 H2O  (periplasm)
   Genes: WP_067428034.1

37. Salmochelin s2 hydrolase (SALCHS2H)
   H2O + Salmochelin-S2 => Salmochelin-S1 + Salmochelin-SX  (cytosol)

38. Salmochelin s1 hydrolase (SALCHS1H)
   H2O + Salmochelin-S1 => 2,3-dihydroxybenzoylserine + Salmochelin-SX  (cytosol)

39. Salmochelin S4 Fe III transport via ABC system periplasm (SALCHS4FEabcpp)
   ATP [cytosol] + H2O [cytosol] + Salmochelin-S4-Fe-III [periplasm] => ADP [cytosol] + H+ [cytosol] + Phosphate [cytosol] + Salmochelin-S4-Fe-III [cytosol]
   Genes: WP_067427539.1 and J9874_RS14680 [WP_067427541_1] and WP_067435089.1 and WP_071852474.1

40. Salmochelin S4 Fe III reduction Fe III unloading (SALCHS4FER3)
   Reduced riboflavin + 2 Salmochelin-S4-Fe-III => 2 Fe2+ + 2 H+ + Riboflavin + 2 Salmochelin-S4  (cytosol)

41. Salmochelin S4 transport secretion periplasm (SALCHS4tex)
   H+ [periplasm] + Salmochelin-S4 [periplasm] => H+ [cytosol] + Salmochelin-S4 [extracellular space]

42. Sulfate transport via ABC system (periplasm) (SULabcpp), EC 3.6.3.25
   ATP [cytosol] + H2O [cytosol] + Sulfate [periplasm] => ADP [cytosol] + H+ [cytosol] + Phosphate [cytosol] + Sulfate [cytosol]
   Genes: (WP_067428847.1 and modB [WP_067428851_1] and WP_067428853.1) or (WP_067432724.1 and cysW [WP_067432727_1] and cysT [WP_067432730_1]) or (J9874_RS16655 [WP_067426701_1] and WP_067432724.1 and cysW [WP_067432727_1] and cysT [WP_067432730_1]) or (WP_067432724.1 and cysW [WP_067432727_1] and cysT [WP_067432730_1] and J9874_RS04155 [WP_067432733_1])

43. Thiosulfate transport via ABC system (periplasm) (TSULabcpp), EC 3.6.3.25
   ATP [cytosol] + H2O [cytosol] + Thiosulfate [periplasm] => ADP [cytosol] + H+ [cytosol] + Phosphate [cytosol] + Thiosulfate [cytosol]
   Genes: (WP_067432724.1 and cysW [WP_067432727_1] and cysT [WP_067432730_1]) or (J9874_RS16655 [WP_067426701_1] and WP_067432724.1 and cysW [WP_067432727_1] and cysT [WP_067432730_1]) or (WP_067432724.1 and cysW [WP_067432727_1] and cysT [WP_067432730_1] and J9874_RS04155 [WP_067432733_1])

44. Cadmium (Cd+2) transport out via proton antiport (periplasm) (CD2t3pp)
   Cadmium [cytosol] + H+ [periplasm] => H+ [cytosol] + Cadmium [periplasm]
   Genes: fieF [WP_067426696_1] or WP_067428813.1

45. Cadmium (+2) transport in via permease (no H+) (CD2tpp)
   Cadmium [periplasm] => Cadmium [cytosol]
   Genes: zupT [WP_067427623_1]

46. Cobalt (Co+2) transport out via proton antiport (periplasm) (COBALT2t3pp)
   Co2+ [cytosol] + H+ [periplasm] => H+ [cytosol] + Co2+ [periplasm]
   Genes: fieF [WP_067426696_1] or WP_067428813.1

47. Cobalt transport in via permease (no H+) (COBALT2tpp)
   Co2+ [periplasm] => Co2+ [cytosol]
   Genes: zupT [WP_067427623_1] or corA [WP_067434586_1]

48. Potassium ABC transporter (periplasm) (Kabcpp), EC 3.6.3.12
   ATP [cytosol] + H2O [cytosol] + Potassium [periplasm] => ADP [cytosol] + H+ [cytosol] + Potassium [cytosol] + Phosphate [cytosol]
   Genes: WP_067436624.1 and WP_067436627.1 and kdpC [WP_067436630_1]

49. Potassium transport out via proton antiport (periplasm) (Kt3pp)
   Potassium [cytosol] + H+ [periplasm] => H+ [cytosol] + Potassium [periplasm]
   Genes: WP_067427317.1 or WP_067428516.1 or chaA [WP_067430089_1] or WP_067432300.1 or WP_067435302.1

50. Potassium transport in via proton symport (periplasm) (Kt2pp)
   H+ [periplasm] + Potassium [periplasm] => H+ [cytosol] + Potassium [cytosol]
   Genes: kup [WP_067426488_1] or trkA [WP_067427383_1] or (trkA [WP_067427383_1] and sapD [WP_067430904_1]) or (trkA [WP_067427383_1] and trkH [WP_067434492_1]) or (trkA [WP_067427383_1] and sapD [WP_067430904_1] and trkH [WP_067434492_1])

51. Manganese (Mn+2) transport out via proton antiport (periplasm) (MN2t3pp)
   Mn2+ [cytosol] + H+ [periplasm] => H+ [cytosol] + Mn2+ [periplasm]
   Genes: fieF [WP_067426696_1] or WP_067428813.1

52. Manganese transport in via permease (no H+) (MN2tpp)
   Mn2+ [periplasm] => Mn2+ [cytosol]
   Genes: zupT [WP_067427623_1]

53. Nickle (Ni+2) transport out via proton antiport (periplasm) (NI2t3pp)
   Nickel [cytosol] + H+ [periplasm] => H+ [cytosol] + Nickel [periplasm]
   Genes: fieF [WP_067426696_1] or WP_067428813.1

54. Nickel (+2) transport in via permease (no H+) (NI2tpp)
   Nickel [periplasm] => Nickel [cytosol]
   Genes: corA [WP_067434586_1]

55. Nickel transport via ABC system (uptake, periplasm) (NI2uabcpp), EC 3.6.3.24
   ATP [cytosol] + H2O [cytosol] + Nickel [periplasm] => ADP [cytosol] + H+ [cytosol] + Nickel [cytosol] + Phosphate [cytosol]
   Genes: WP_067428233.1

56. Nitrite transport in via proton symport, reversible (periplasm) (NO2t2rpp)
   H+ [periplasm] + Nitrite [periplasm] <=> H+ [cytosol] + Nitrite [cytosol]
   Genes: WP_067436929.1

57. Nitrate transport in via nitrite antiport (periplasm) (NO3t7pp)
   Nitrite [cytosol] + Nitrate [periplasm] => Nitrate [cytosol] + Nitrite [periplasm]
   Genes: WP_067436929.1

58. Zinc (Zn+2) transport out via proton antiport (periplasm) (ZN2t3pp)
   Zinc [cytosol] + H+ [periplasm] => H+ [cytosol] + Zinc [periplasm]
   Genes: fieF [WP_067426696_1] or WP_067428813.1

59. Zinc transport in via permease (no H+) (ZN2tpp)
   Zinc [periplasm] => Zinc [cytosol]
   Genes: zupT [WP_067427623_1]

60. Zinc (Zn+2) transport via ABC system (periplasm) (ZNabcpp), EC 3.6.3.5
   ATP [cytosol] + H2O [cytosol] + Zinc [periplasm] => ADP [cytosol] + H+ [cytosol] + Phosphate [cytosol] + Zinc [cytosol]
   Genes: znuC [WP_067431431_1] and znuB [WP_067431434_1] and WP_067435390.1

Genes: grxB, WP_067437109.1, chaA, J9874_RS14790, fieF, WP_067428813.1, zupT, WP_067433798.1, WP_067436844.1, corA, WP_067428034.1, WP_067427547.1, ssuD, WP_071852519.1, WP_067427539.1, J9874_RS14680, WP_067435089.1, WP_071852474.1, WP_067427633.1, WP_067434962.1, WP_067436624.1, WP_067436627.1, kdpC, kup, trkA, sapD, trkH, WP_067427317.1, WP_067428516.1, WP_067432300.1, WP_067435302.1, WP_067428233.1, WP_067432837.1, WP_067428847.1, modB, WP_067428853.1, WP_067432724.1, cysW, cysT, J9874_RS16655, J9874_RS04155, WP_067426977.1, WP_067436472.1, J9874_RS01150, amtB, WP_067436929.1, pitA, WP_067428319.1, pstB, WP_067432819.1, WP_067432822.1, WP_067434953.1, pstA, WP_067434959.1, WP_067431931.1, znuC, znuB, WP_067435390.1